A KEGG organism pathway
Organism: Thioalkalivibrio sulfidiphilus (Prokaryotes > Bacteria > other Gammaproteobacteria > Thioalkalivibrio)
Genes are placed on KEGG's reference pathway by orthology. The organism may not use every step.

Reaction sequence 1:
1. L-Glutamate => N-Acetyl-L-glutamate. Acetyl-CoA + L-Glutamate <=> CoA + N-Acetyl-L-glutamate (R00259, EC 2.3.1.1). Catalysed by glutamate N-acetyltransferase / amino-acid N-acetyltransferase: Tgr7_0780; amino-acid N-acetyltransferase: Tgr7_0572.
2. N-Acetyl-L-glutamate => N-Acetyl-L-glutamate 5-phosphate. ATP + N-Acetyl-L-glutamate <=> ADP + N-Acetyl-L-glutamate 5-phosphate (R02649, EC 2.7.2.8). Catalysed by acetylglutamate kinase: Tgr7_0104.
3. N-Acetyl-L-glutamate 5-phosphate => N-Acetyl-L-glutamate 5-semialdehyde. N-Acetyl-L-glutamate 5-semialdehyde + Orthophosphate + NADP+ <=> N-Acetyl-L-glutamate 5-phosphate + NADPH + H+ (R03443, EC 1.2.1.38). Catalysed by N-acetyl-gamma-glutamyl-phosphate reductase: Tgr7_2411.
4. N-Acetyl-L-glutamate 5-semialdehyde => N-Acetylornithine. N-Acetylornithine + 2-Oxoglutarate <=> N-Acetyl-L-glutamate 5-semialdehyde + L-Glutamate (R02283, EC 2.6.1.11). Catalysed by acetylornithine/N-succinyldiaminopimelate aminotransferase: Tgr7_2464.
5. N-Acetylornithine => L-Ornithine. N-Acetylornithine + H2O <=> Acetate + L-Ornithine (R00669, EC 3.5.1.16). Catalysed by acetylornithine deacetylase: Tgr7_0573. Alternatively: N-Acetylornithine + L-Glutamate <=> L-Ornithine + N-Acetyl-L-glutamate (R02282, EC 2.3.1.35). Catalysed by glutamate N-acetyltransferase / amino-acid N-acetyltransferase: Tgr7_0780.

Reaction sequence 2:
1. Carbamoyl phosphate + L-Ornithine => L-Citrulline. Carbamoyl phosphate + L-Ornithine <=> Orthophosphate + L-Citrulline (R01398, EC 2.1.3.3). Catalysed by ornithine carbamoyltransferase: Tgr7_2465.
2. L-Citrulline + L-Aspartate => N-(L-Arginino)succinate. ATP + L-Citrulline + L-Aspartate <=> AMP + Diphosphate + N-(L-Arginino)succinate (R01954, EC 6.3.4.5). Catalysed by argininosuccinate synthase: Tgr7_2452.
3. N-(L-Arginino)succinate => L-Arginine + Fumarate. N-(L-Arginino)succinate <=> Fumarate + L-Arginine (R01086, EC 4.3.2.1). Catalysed by argininosuccinate lyase: Tgr7_0033.

Reaction sequence 3 (genes listed for only part of it):
1. Ammonia => L-Glutamine. ATP + L-Glutamate + Ammonia <=> ADP + Orthophosphate + L-Glutamine (R00253, EC 6.3.1.2). Catalysed by glutamine synthetase: Tgr7_1698, Tgr7_3085, Tgr7_3259.
2. L-Glutamine => Carbamoyl phosphate. 2 ATP + L-Glutamine + HCO3- + H2O <=> 2 ADP + Orthophosphate + L-Glutamate + Carbamoyl phosphate (R00575, EC 6.3.5.5). Catalysed by carbamoyl-phosphate synthase large subunit: Tgr7_0977; carbamoyl-phosphate synthase small subunit: Tgr7_0975.
3. Carbamoyl phosphate => L-Citrulline. Reaction R01398 (Tgr7_2465), as in step 1 of reaction sequence 2.
4. L-Citrulline => N-(L-Arginino)succinate. Reaction R01954 (Tgr7_2452), as in step 2 of reaction sequence 2.
5. N-(L-Arginino)succinate => L-Arginine. Reaction R01086 (Tgr7_0033), as in step 3 of reaction sequence 2.
6. L-Arginine => CO2 + Ammonia. Reaction R13308. No gene is listed for this step.

Further reactions:
N-Acetyl-L-citrulline => L-Citrulline. N-Acetyl-L-citrulline + H2O <=> Acetate + L-Citrulline (R09107, EC 3.5.1.16). Catalysed by acetylornithine deacetylase: Tgr7_0573.
L-Glutamate <=> Ammonia. L-Glutamate + NAD+ + H2O <=> 2-Oxoglutarate + Ammonia + NADH + H+ (R00243, EC 1.4.1.3). Catalysed by glutamate dehydrogenase (NAD(P)+): Tgr7_1853.
L-Glutamate <=> Ammonia. L-Glutamate + NADP+ + H2O <=> 2-Oxoglutarate + Ammonia + NADPH + H+ (R00248, EC 1.4.1.3). Catalysed by glutamate dehydrogenase (NAD(P)+): Tgr7_1853.
L-Glutamine => Ammonia. L-Glutamine + H2O <=> L-Glutamate + Ammonia (R00256, EC 6.3.5.5). Catalysed by carbamoyl-phosphate synthase large subunit: Tgr7_0977; carbamoyl-phosphate synthase small subunit: Tgr7_0975.
Urea <=> Urea-1-carboxylate. ATP + Urea + HCO3- <=> ADP + Orthophosphate + Urea-1-carboxylate (R00774, EC 6.3.4.6). Catalysed by urea/guanidine carboxylase: Tgr7_3089.
Urea-1-carboxylate => CO2. Urea-1-carboxylate + H2O <=> 2 CO2 + 2 Ammonia (R00005, EC 3.5.1.54). Catalysed by allophanate hydrolase: Tgr7_3090.
Urea => Ammonia + HCO3-. Urea + 2 H2O <=> HCO3- + 2 Ammonia (R13420, EC 3.5.1.5). Catalysed by urease subunit alpha: Tgr7_3104; urease subunit beta: Tgr7_3103; urease subunit gamma: Tgr7_3102.
2-Oxoglutarate => L-Glutamate. L-Aspartate + 2-Oxoglutarate <=> Oxaloacetate + L-Glutamate (R00355, EC 2.6.1.1). Catalysed by aspartate aminotransferase: Tgr7_1760.

The pathway described above: Arginine biosynthesis - Thioalkalivibrio sulfidiphilus
KEGG pathway tgr00220
Class: Metabolism > Amino acid metabolism

Modules complete in this genome:
Ornithine biosynthesis, glutamate => ornithine (M00028)
Arginine biosynthesis, ornithine => arginine (M00844)
